# KL
Organism: Homo sapiens
Evidence: text mining, prediction, high-throughput screens or automatic expansion of pathway diagrams; not curated as such by hand
Identifier: Q9UEF7
Protein name: Klotho

Text-mined or predicted regulation:
PPARG (Peroxisome proliferator-activated receptor gamma) induces transcription of KL [GEREDB; PMID 16709611, 18547997, 18756295]
VDR (Vitamin D3 receptor) induces transcription of KL [GEREDB; PMID 20227497, 20798257]
EGR1 (Early growth response protein 1) induces transcription of KL [ExTRI, GEREDB, PAZAR, DoRothEA confidence D; PMID 19913601]
NR5A2 (Nuclear receptor subfamily 5 group A member 2) induces transcription of KL [ExTRI; PMID 7948033]
SP1 (Transcription factor Sp1) induces transcription of KL [ExTRI; PMID 12904318]
TBX15 (T-box transcription factor TBX15) induces transcription of KL [ExTRI; PMID 9683671]
ZFPM2 (Zinc finger protein ZFPM2) induces transcription of KL [ExTRI; PMID 9683671]
Transcription factors without a cited paper, each regulates transcription of KL: CTCF, FOXA1, GATA3, HNF4A, STAT1 [PAZAR, DoRothEA confidence D]